One subsystem of Path2Models BMID000000141163, a genome-scale metabolic model of Serratia plymuthica (strain AS9): 1 reaction and 1 gene.
The model assigns no subsystems; reactions are grouped by the KEGG pathway of their KEGG reaction, so a group may be only a fragment of its pathway. Arrows are two-way because the pipeline did not curate directions.

1. dTDPglucose 4,6-hydro-lyase, EC 4.2.1.46
   H2O + dTDP-4-dehydro-6-deoxy-alpha-D-glucose <=> dTDP-alpha-D-glucose  (intracellular)
   Genes: rffG

Subsystem: Biosynthesis of vancomycin group antibiotics